Cell cycle > interphase > DNA replication
Arabidopsis thaliana, MapMan bin assignment (Mercator4 X4, Ensembl Plants 39)

Identifier: 13.2.2
Parent bin: Cell cycle > interphase
Child terms with annotated genes: Cell cycle > interphase > DNA replication > preinitiation (19); Cell cycle > interphase > DNA replication > initiation (9); Cell cycle > interphase > DNA replication > elongation (23); Cell cycle > interphase > DNA replication > maturation (6); Cell cycle > interphase > DNA replication > telomere replication (7)

Cell cycle > interphase > DNA replication > preinitiation (19):
- CDT1B (CDT1-like protein B)
- ORC4 (origin recognition complex subunit 4)
- AT1G07270 (Cell division control, Cdc6)
- TOP1BETA (DNA topoisomerase 1 beta)
- ORC3 (origin recognition complex subunit 3)
- ORC5 (origin recognition complex protein 5)
- CDT1A (CDT1-like protein A)
- MCM5 (Minichromosome maintenance (MCM2/3/5) family protein)
- ETG1 (E2F target protein 1 (ETG1))
- CDC6 (cell division control 6)
- MCM3 (Minichromosome maintenance (MCM2/3/5) family protein)
- MCM2 (minichromosome maintenance (MCM2/3/5) family protein)
- TSK (tetratricopeptide repeat (TPR)-containing protein)
- MCM6 (minichromosome maintenance (MCM2/3/5) family protein)
- TOP1ALPHA (DNA topoisomerase I alpha)
- ORC1A (origin recognition complex 1)
- PRL (Minichromosome maintenance (MCM2/3/5) family protein)
- ORC2 (origin recognition complex second largest subunit 2)
- TOPII (topoisomerase II)

Cell cycle > interphase > DNA replication > initiation (9):
- AT3G55490 (GINS complex protein)
- AT4G02110 (transcription coactivator)
- MCM10 (minichromosome maintenance 10)
- MCM8 (minichromosome maintenance 8)
- MCM9 (minichromosome maintenance 9)
- PSF1 (partner of SLD five 1)
- PSF2 (PSF2)
- SLD5 (DNA replication protein-like protein)
- TTN10 (GINS complex protein)

Cell cycle > interphase > DNA replication > elongation (23):
AT3G52630 AT4G18590 AT4G19130 AT5G63960 DPB2 EMB1968 EMB2813 ICU2 NF-YB11 PCNA2 POLA2 POLA3 POLD2 POLD3 POLD4 RFC1 RPA1A RPA2 RPA32B RPA70C RPA70D TIL1 TIL2

Cell cycle > interphase > DNA replication > maturation (6):
AT1G49250 AT2G25100 AT2G39440 AT4G20325 AT5G26680 emb2411

Cell cycle > interphase > DNA replication > telomere replication (7):
- AT2G04395 (Nucleic acid-binding, OB-fold-like protein)
- AtPOT1a (Nucleic acid-binding, OB-fold-like protein)
- AtPOT1b (Nucleic acid-binding, OB-fold-like protein)
- CTC1 (conserved telomere maintenance component 1)
- MDO1 (telomere-capping, CST complex subunit)
- STN1 (Nucleic acid-binding, OB-fold-like protein)
- TERT (telomerase reverse transcriptase)
